Organism: Oleomonas cavernae. Proteins placed by automatic annotation (unreviewed entries).

Sub-pathway: D-glyceraldehyde 3-phosphate and glycerone phosphate from D-glucose
Step 2 of 4: glucose-6-phosphate isomerase (EC 5.3.1.9). Genes: pgi (D3874_14725, A0A418WDL5)
  alpha-D-glucose 6-phosphate = beta-D-fructose 6-phosphate [RHEA:11816]
Step 4 of 4: fructose-bisphosphate aldolase (EC 4.1.2.13). Genes: D3874_25895 (A0A418VTT1)
  beta-D-fructose 1,6-bisphosphate = D-glyceraldehyde 3-phosphate + dihydroxyacetone phosphate [RHEA:14729]

Sub-pathway: D-glyceraldehyde 3-phosphate from glycerone phosphate
Step 1 of 1: triose-phosphate isomerase (EC 5.3.1.1). Genes: tpiA (D3874_10610, A0A418WBW4)
  D-glyceraldehyde 3-phosphate = dihydroxyacetone phosphate [RHEA:18585]

Sub-pathway: pyruvate from D-glyceraldehyde 3-phosphate
Step 2 of 5: phosphoglycerate kinase (EC 2.7.2.3). Genes: pgk (D3874_25890, A0A418VTT8), pgk (D3874_23015, A0A418WHG6)
  (2R)-3-phosphoglycerate + ATP = (2R)-3-phospho-glyceroyl phosphate + ADP [RHEA:14801]
Step 3 of 5: phosphoglycerate mutase (2,3-diphosphoglycerate-dependent) (EC 5.4.2.11); phosphoglycerate mutase (2,3-diphosphoglycerate-independent) (EC 5.4.2.12). Genes: gpmI (D3874_18000, A0A418WF55)
  (2R)-2-phosphoglycerate = (2R)-3-phosphoglycerate [RHEA:15901]
Step 4 of 5: phosphopyruvate hydratase (EC 4.2.1.11). Genes: eno (D3874_10595, A0A418WBM2)
  (2R)-2-phosphoglycerate = phosphoenolpyruvate + H2O [RHEA:10164]
Step 5 of 5: pyruvate kinase (EC 2.7.1.40). Genes: pyk (D3874_14680, A0A418WDL0)
  pyruvate + ATP = phosphoenolpyruvate + ADP + H(+) [RHEA:18157]

Pathway: glycolysis (carbohydrate degradation) in Oleomonas cavernae.
